Pathway: Chlorocyclohexane and chlorobenzene degradation - Spirosoma pollinicola
KEGG pathway spir00361
Organism: Spirosoma pollinicola (Prokaryotes > Bacteria > Bacteroidota > Spirosoma)
The steps and any description are KEGG's general ones. This genome's genes are matched to them by orthology.
Class: Metabolism > Xenobiotics biodegradation and metabolism

Reactions:
  1,3,4,6-Tetrachloro-1,4-cyclohexadiene => 2,4,5-Trichloro-2,5-cyclohexadiene-1-ol. 1,3,4,6-Tetrachloro-1,4-cyclohexadiene + H2O <=> 2,4,5-Trichloro-2,5-cyclohexadiene-1-ol + Hydrochloric acid (R05369, EC 3.8.1.5). Catalysed by haloalkane dehalogenase: CWM47_20775.
  2,4,5-Trichloro-2,5-cyclohexadiene-1-ol => 2,5-Dichloro-2,5-cyclohexadiene-1,4-diol. 2,4,5-Trichloro-2,5-cyclohexadiene-1-ol + H2O <=> 2,5-Dichloro-2,5-cyclohexadiene-1,4-diol + Hydrochloric acid (R05370, EC 3.8.1.5). Catalysed by haloalkane dehalogenase: CWM47_20775.
  beta-1,2,3,4,5,6-Hexachlorocyclohexane => beta-2,3,4,5,6-Pentachlorocyclohexanol. beta-1,2,3,4,5,6-Hexachlorocyclohexane + H2O <=> beta-2,3,4,5,6-Pentachlorocyclohexanol + Hydrochloric acid (R07669, EC 3.8.1.5). Catalysed by haloalkane dehalogenase: CWM47_20775.
  beta-2,3,4,5,6-Pentachlorocyclohexanol => beta-2,3,5,6-Tetrachloro-1,4-cyclohexanediol. beta-2,3,4,5,6-Pentachlorocyclohexanol + H2O <=> beta-2,3,5,6-Tetrachloro-1,4-cyclohexanediol + Hydrochloric acid (R07670, EC 3.8.1.5). Catalysed by haloalkane dehalogenase: CWM47_20775.
